One subsystem of EMBL GEMs Nitrosomonas cryotolerans ATCC 49181, a genome-scale metabolic model of Nitrosomonas cryotolerans ATCC 49181: 29 reactions and 23 genes.
The model file names no subsystems; reactions are grouped by the subsystem or pathway that their identifiers have in BiGG, VMH, KEGG or MetaCyc, so a group may be only a fragment of its pathway.

1. Murein D,D-endopeptidase (murein3px4p) (periplasm)
   H2O + Two disacharide linked murein units, tripeptide crosslinked tetrapeptide (A2pm->D-ala) (middle of chain) → Two linked disacharide tetrapeptide and tripeptide murein units (uncrosslinked, middle of chain)  (periplasm)
   Genes: WP_028461474.1 or WP_028461821.1

2. Murein lytic transglycosylase (murein4p3p) (periplasm)
   Two linked disacharide tetrapeptide and tripeptide murein units (uncrosslinked, middle of chain) → N-Acetyl-D-glucosamine(anhydrous)N-Acetylmuramyl-tripeptide + N-Acetyl-D-glucosamine(anhydrous)N-Acetylmuramyl-tetrapeptide  (periplasm)
   Genes: WP_028460628.1 or WP_028460834.1 or WP_028461563.1 or WP_028462386.1 or WP_051537452.1 or WP_051537469.1 or WP_051537621.1 or WP_083399553.1

3. N-Acetyl-D-glucosamine(anhydrous)N-Acetylmuramyl-tripeptide amidase (periplasm)
   N-Acetyl-D-glucosamine(anhydrous)N-Acetylmuramyl-tripeptide + H2O → L-alanine-D-glutamate-meso-2,6-diaminoheptanedioate + N-Acetyl-D-glucosamine(anhydrous)N-Acetylmuramic acid  (periplasm)
   Genes: WP_028460533.1

4. Tripeptide (LalaDgluMdap) transport via ABC system (periplasm)
   ATP [cytosol] + H2O [cytosol] + L-alanine-D-glutamate-meso-2,6-diaminoheptanedioate [periplasm] → L-alanine-D-glutamate-meso-2,6-diaminoheptanedioate [cytosol] + ADP [cytosol] + H+ [cytosol] + Phosphate [cytosol]

5. UDP-N-acetylmuramate:L-alanyl-gamma-D-glutamyl-meso-diaminopimelate ligase
   L-alanine-D-glutamate-meso-2,6-diaminoheptanedioate + ATP + UDP-N-acetylmuramate → ADP + H+ + Phosphate + UDP-N-acetylmuramoyl-L-alanyl-D-gamma-glutamyl-meso-2,6-diaminopimelate  (cytosol)
   Genes: WP_028460496.1

6. GlcNAc-anhMurNAc transport in via proton symport (periplasm)
   N-Acetyl-D-glucosamine(anhydrous)N-Acetylmuramic acid [periplasm] + H+ [periplasm] → N-Acetyl-D-glucosamine(anhydrous)N-Acetylmuramic acid [cytosol] + H+ [cytosol]
   Genes: WP_028460830.1

7. N-Acetyl-D-glucosamine(anhydrous)N-Acetylmuramyl beta -1,4-N-acetylglucosaminidase
   N-Acetyl-D-glucosamine(anhydrous)N-Acetylmuramic acid + H2O → N-Acetyl-D-glucosamine + 1,6-anhydrous-N-Acetylmuramate  (cytosol)
   Genes: WP_028461503.1

8. N-acetylglucosamine kinase, EC 2.7.1.59
   N-Acetyl-D-glucosamine + ATP → N-Acetyl-D-glucosamine 6-phosphate + ADP + H+  (cytosol)

9. 1,6-anhydrous-N-Acetylmuramate kinase
   1,6-anhydrous-N-Acetylmuramate + ATP + H2O → N-acetylmuramate 6-phosphate + ADP + H+  (cytosol)
   Genes: WP_028462156.1

10. GlcNAc-anhMurNAc tripeptide transport in via proton symport (periplasm)
   N-Acetyl-D-glucosamine(anhydrous)N-Acetylmuramyl-tripeptide [periplasm] + H+ [periplasm] → N-Acetyl-D-glucosamine(anhydrous)N-Acetylmuramyl-tripeptide [cytosol] + H+ [cytosol]
   Genes: WP_028460830.1

11. N-Acetyl-D-glucosamine(anhydrous)N-Acetylmuramyl-tripeptide amidase
   N-Acetyl-D-glucosamine(anhydrous)N-Acetylmuramyl-tripeptide + H2O → L-alanine-D-glutamate-meso-2,6-diaminoheptanedioate + N-Acetyl-D-glucosamine(anhydrous)N-Acetylmuramic acid  (cytosol)
   Genes: WP_051537459.1

12. N-Acetyl-D-glucosamine(anhydrous)N-Acetylmuramyl-tripeptide beta -1,4-N-acetylglucosaminidase
   N-Acetyl-D-glucosamine(anhydrous)N-Acetylmuramyl-tripeptide + H2O → N-Acetyl-D-glucosamine + 1,6-anhydrous-N-Acetylmuramyl-tripeptide  (cytosol)
   Genes: WP_028461503.1

13. Anhydrous-N-Acetylmuramyl-tripeptide amidase
   1,6-anhydrous-N-Acetylmuramyl-tripeptide + H2O → L-alanine-D-glutamate-meso-2,6-diaminoheptanedioate + 1,6-anhydrous-N-Acetylmuramate  (cytosol)
   Genes: WP_051537459.1

14. N-Acetyl-D-glucosamine(anhydrous)N-Acetylmuramyl-tetrapeptide amidase (periplasm)
   N-Acetyl-D-glucosamine(anhydrous)N-Acetylmuramyl-tetrapeptide + H2O → L-alanine-D-glutamate-meso-2,6-diaminoheptanedioate-D-alanine + N-Acetyl-D-glucosamine(anhydrous)N-Acetylmuramic acid  (periplasm)
   Genes: WP_028460533.1

15. Tetrapeptide L,D-carboxypeptidase (periplasm)
   L-alanine-D-glutamate-meso-2,6-diaminoheptanedioate-D-alanine + H2O → L-alanine-D-glutamate-meso-2,6-diaminoheptanedioate + D-Alanine  (periplasm)

16. GlcNAc-anhMurNAc tetrapeptide transport in via proton symport (periplasm)
   N-Acetyl-D-glucosamine(anhydrous)N-Acetylmuramyl-tetrapeptide [periplasm] + H+ [periplasm] → N-Acetyl-D-glucosamine(anhydrous)N-Acetylmuramyl-tetrapeptide [cytosol] + H+ [cytosol]
   Genes: WP_028460830.1

17. N-Acetyl-D-glucosamine(anhydrous)N-Acetylmuramyl-tetrapeptide amidase
   N-Acetyl-D-glucosamine(anhydrous)N-Acetylmuramyl-tetrapeptide + H2O → L-alanine-D-glutamate-meso-2,6-diaminoheptanedioate-D-alanine + N-Acetyl-D-glucosamine(anhydrous)N-Acetylmuramic acid  (cytosol)
   Genes: WP_051537459.1

18. UDP-N-acetylmuramate:L-alanyl-gamma-D-glutamyl-meso-diaminopimelate-D-alanine ligase
   L-alanine-D-glutamate-meso-2,6-diaminoheptanedioate-D-alanine + ATP + UDP-N-acetylmuramate → ADP + H+ + Phosphate + UDP-N-acetylmuramoyl-L-alanyl-D-gamma-glutamyl-meso-2,6-diaminopimelate-D-alanine  (cytosol)
   Genes: WP_028460496.1

19. UDP-N-acetylmuramoyl-L-alanyl-D-gamma-glutamyl-meso-2,6-diaminopimelate-D-alanine L,D-carboxypeptidase
   H2O + UDP-N-acetylmuramoyl-L-alanyl-D-gamma-glutamyl-meso-2,6-diaminopimelate-D-alanine → D-Alanine + UDP-N-acetylmuramoyl-L-alanyl-D-gamma-glutamyl-meso-2,6-diaminopimelate  (cytosol)

20. N-Acetyl-D-glucosamine(anhydrous)N-Acetylmuramyl-tetrapeptide beta -1,4-N-acetylglucosaminidase
   N-Acetyl-D-glucosamine(anhydrous)N-Acetylmuramyl-tetrapeptide + H2O → N-Acetyl-D-glucosamine + 1,6-anhydrous-N-Acetylmuramyl-tetrapeptide  (cytosol)
   Genes: WP_028461503.1

21. Anhydrous-N-Acetylmuramyl-tetrapeptide amidase
   1,6-anhydrous-N-Acetylmuramyl-tetrapeptide + H2O → L-alanine-D-glutamate-meso-2,6-diaminoheptanedioate-D-alanine + 1,6-anhydrous-N-Acetylmuramate  (cytosol)
   Genes: WP_051537459.1

22. Murein D,D-endopeptidase (murein5px4p) (periplasm)
   H2O + Two disacharide linked murein units, pentapeptide crosslinked tetrapeptide (A2pm->D-ala) (middle of chain) → Two linked disacharide pentapeptide and tetrapeptide murein units (uncrosslinked, middle of chain)  (periplasm)
   Genes: WP_028461474.1 or WP_028461821.1

23. Murein D,D-endopeptidase (murein4px4px4p) (periplasm)
   H2O + Three disacharide linked murein units (tetrapeptide crosslinked tetrapeptide (A2pm->D-ala) & tetrapeptide corsslinked tetrapeptide (A2pm->D-ala)) (middle of chain) → Three disacharide linked murein units (tetrapeptide crosslinked tetrapeptide (A2pm->D-ala), one uncrosslinked tetrapaptide) (middle of chain)  (periplasm)
   Genes: WP_028461474.1 or WP_028461821.1

24. Murein lytic transglycosylase (murein4px4p4p) (periplasm)
   Three disacharide linked murein units (tetrapeptide crosslinked tetrapeptide (A2pm->D-ala), one uncrosslinked tetrapaptide) (middle of chain) → N-Acetyl-D-glucosamine(anhydrous)N-Acetylmuramyl-tetrapeptide + Two disacharide linked murein units, tetrapeptide corsslinked tetrapeptide (A2pm->D-ala) (middle of chain)  (periplasm)
   Genes: WP_028460628.1 or WP_028460834.1 or WP_028461563.1 or WP_028462386.1 or WP_051537452.1 or WP_051537469.1 or WP_051537621.1 or WP_083399553.1

25. Murein D,D-endopeptidase (murein4px4p) (periplasm)
   H2O + Two disacharide linked murein units, tetrapeptide corsslinked tetrapeptide (A2pm->D-ala) (middle of chain) → Two linked disacharide tetrapeptide murein units (uncrosslinked, middle of chain)  (periplasm)
   Genes: WP_028461474.1 or WP_028461821.1

26. Murein lytic transglycosylase (murein4p4p) (periplasm)
   Two linked disacharide tetrapeptide murein units (uncrosslinked, middle of chain) → 2 N-Acetyl-D-glucosamine(anhydrous)N-Acetylmuramyl-tetrapeptide  (periplasm)
   Genes: WP_028460628.1 or WP_028460834.1 or WP_028461563.1 or WP_028462386.1 or WP_051537452.1 or WP_051537469.1 or WP_051537621.1 or WP_083399553.1

27. Murein L,D-endopeptidase (murein3px3p) (periplasm)
   H2O + Two disacharide linked murein units, tripeptide crosslinked tripeptide (A2pm->A2pm) (middle of chain) → Two linked disacharide tripeptide murein units (uncrosslinked, middle of chain)  (periplasm)
   Genes: WP_028460800.1 or WP_028461014.1 or WP_028461271.1 or WP_028461663.1 or WP_036572981.1 or WP_074202636.1 or WP_083399555.1

28. Murein lytic transglycosylase (murein3p3p) (periplasm)
   Two linked disacharide tripeptide murein units (uncrosslinked, middle of chain) → 2 N-Acetyl-D-glucosamine(anhydrous)N-Acetylmuramyl-tripeptide  (periplasm)
   Genes: WP_028460628.1 or WP_028460834.1 or WP_028461563.1 or WP_028462386.1 or WP_051537452.1 or WP_051537469.1 or WP_051537621.1 or WP_083399553.1

29. Murein L,D-endopeptidase (murein5px3p) (periplasm)
   H2O + Two disacharide linked murein units, pentapeptide corsslinked tripeptide (A2pm->A2pm) (middle of chain) → Two linked disacharide pentapeptide and tripeptide murein units (uncrosslinked, middle of chain)  (periplasm)
   Genes: WP_028460800.1 or WP_028461014.1 or WP_028461271.1 or WP_028461663.1 or WP_036572981.1 or WP_074202636.1 or WP_083399555.1

Subsystem: Murein Recycling